L-proline biosynthesis in Centipeda periodontii DSM 2778

Class: Amino-acid biosynthesis. Proteins placed by automatic annotation (unreviewed entries).

Sub-pathway: L-glutamate 5-semialdehyde from L-glutamate
Step 1 of 2: glutamate 5-kinase (EC 2.7.2.11). Genes: proB2 (HMPREF9081_1413, F5RMC7)
  L-glutamate + ATP = L-glutamyl 5-phosphate + ADP [RHEA:14877]
Step 2 of 2: glutamate-5-semialdehyde dehydrogenase (EC 1.2.1.41). Genes: proA (HMPREF9081_1412, F5RMC6)
  L-glutamate 5-semialdehyde + phosphate + NADP(+) = L-glutamyl 5-phosphate + NADPH + H(+) [RHEA:19541]

Sub-pathway: L-proline from L-glutamate 5-semialdehyde
Step 1 of 1: pyrroline-5-carboxylate reductase (EC 1.5.1.2). Genes: proC (HMPREF9081_1075, F5RLD9)
  L-proline + NAD(+) = (S)-1-pyrroline-5-carboxylate + NADH + 2 H(+) [RHEA:14105]
  L-proline + NADP(+) = (S)-1-pyrroline-5-carboxylate + NADPH + 2 H(+) [RHEA:14109]
